UMP biosynthesis via de novo pathway in Octodon degus

Class: Pyrimidine metabolism. Proteins placed by automatic annotation (unreviewed entries).

Sub-pathway: (S)-dihydroorotate from bicarbonate
Step 2 of 3: aspartate carbamoyltransferase (EC 2.1.3.2); carbamoyl-phosphate synthase (glutamine-hydrolyzing) (EC 6.3.5.5); dihydroorotase (EC 3.5.2.3); carbamoyl-phosphate synthase (ammonia) (EC 6.3.4.16); glutaminase (EC 3.5.1.2). Genes: Cad (A0A6P3ELX0)
  carbamoyl phosphate + L-aspartate = N-carbamoyl-L-aspartate + phosphate + H(+) [RHEA:20013]
  hydrogencarbonate + L-glutamine + 2 ATP + H2O = carbamoyl phosphate + L-glutamate + 2 ADP + phosphate + 2 H(+) [RHEA:18633]
  (S)-dihydroorotate + H2O = N-carbamoyl-L-aspartate + H(+) [RHEA:24296]
  hydrogencarbonate + NH4(+) + 2 ATP = carbamoyl phosphate + 2 ADP + phosphate + 2 H(+) [RHEA:18029]
  L-glutamine + H2O = L-glutamate + NH4(+) [RHEA:15889]

Sub-pathway: orotate from (S)-dihydroorotate (quinone route)
Step 1 of 1: dihydroorotate dehydrogenase (quinone) (EC 1.3.5.2). Genes: Dhodh (A0A6P3ELG9)
  (S)-dihydroorotate + a quinone = orotate + a quinol [RHEA:30187]

Sub-pathway: UMP from orotate
Step 2 of 2: orotidine-5'-phosphate decarboxylase (EC 4.1.1.23); orotate phosphoribosyltransferase (EC 2.4.2.10). Genes: Umps (A0A6P3FLI2)
  orotidine 5'-phosphate + H(+) = UMP + CO2 [RHEA:11596]
  orotidine 5'-phosphate + diphosphate = orotate + 5-phospho-alpha-D-ribose 1-diphosphate [RHEA:10380]
